A KEGG organism pathway
Organism: Brachybacterium sp. SGAir0954 (Prokaryotes > Bacteria > Actinomycetota > Brachybacterium)
Projected from a reference pathway through KEGG orthologs, so not all of it need apply to this organism.

[Reactions]
* 4-Methylcatechol => 2-Hydroxy-5-methyl-cis,cis-muconic semialdehyde. 4-Methylcatechol + Oxygen <=> 2-Hydroxy-5-methyl-cis,cis-muconic semialdehyde (R05295, EC 1.13.11.2). Catalysed by catechol 2,3-dioxygenase: C1N80_02105.
* 2,3-Dihydroxytoluene => 2-Hydroxy-6-keto-2,4-heptadienoate. 2,3-Dihydroxytoluene + Oxygen <=> 2-Hydroxy-6-keto-2,4-heptadienoate (R04089, EC 1.13.11.2). Catalysed by catechol 2,3-dioxygenase: C1N80_02105.

The pathway described above: Xylene degradation - Brachybacterium sp. SGAir0954
KEGG pathway brr00622
Class: Metabolism > Xenobiotics biodegradation and metabolism
